One subsystem of EMBL GEMs Verrucosispora maris AB 18 032, a genome-scale metabolic model of Verrucosispora maris AB 18 032: 3 reactions and 3 genes.
The model file names no subsystems; reactions are grouped by the subsystem or pathway that their identifiers have in BiGG, VMH, KEGG or MetaCyc, so a group may be only a fragment of its pathway.

1. Adenylate kinase (Inorganic triphosphate), EC 2.7.4.3
   AMP + Inorganic triphosphate <-> ADP + Diphosphate  (cytosol)
   Genes: WP_013735936.1

2. CTP synthase  NH3, EC 6.3.4.2
   ATP + Ammonium + UTP -> ADP + CTP + 2 H+ + Phosphate  (cytosol)
   Genes: WP_043720374.1

3. 5-Methylcytosine aminohydrolase, EC 3.5.4.1
   H+ + H2O + 5-Methylcytosine <-> Ammonium + Thymine  (cytosol)
   Genes: WP_081476320.1

Subsystem: Nucleotide Metabolism